Organism: Chenopodium quinoa
Source: MapMan bin assignment (PLAZA 5.0)

Genes assigned to this bin (2):
- LOC110718206 (dihydrolipoyl dehydrogenase, mitochondrial)
- AUR62030011

MapMan bin: Cellular respiration > pyruvate oxidation > mitochondrial pyruvate dehydrogenase complex > dihydrolipoamide dehydrogenase component E3
Identifier: 2.2.1.3
Parent bin: Cellular respiration > pyruvate oxidation > mitochondrial pyruvate dehydrogenase complex
